Purine salvage in Commensalibacter melissae AMU001

Genome GCF_003691365.1 (Alphaproteobacteria); 3 of 5 orthologous groups present.

- XapA, Purine nucleoside phosphorylase (COG0005; EC 2.4.2.1): D9V35_RS05830 (WP_122123740.1, 297 aa)
- Apt, Adenine/guanine phosphoribosyltransferases (COG0503; EC 2.4.2.7): D9V35_RS00150 (WP_110439256.1, 186 aa)
- Hpt1, Hypoxanthine phosphoribosyltransferase (COG2236; EC  2.4.2.8;EC 2.4.2.22): D9V35_RS05240 (WP_110438092.1, 157 aa)
Not found in this genome: DeoD (COG0813), HptA (COG0634)
